A KEGG organism pathway
Organism: Bos javanicus (banteng) (Eukaryotes > Animals > Mammals > Artiodactyla)
Genes are placed on KEGG's reference pathway by orthology. The organism may not use every step.
Only part of this genome's gene assignments is listed here.

Interactions and regulation (reference wiring, genes placed by orthology)
IGF1 activates IGF1R.
IGF1R activates KRAS/NRAS.
KRAS/NRAS activates PIK3CD group (PIK3CD, PIK3CA, PIK3CB, PIK3R1, PIK3R3, PIK3R2).
PIK3CD group activates Phosphatidylinositol-3,4,5-trisphosphate.
Phosphatidylinositol-3,4,5-trisphosphate activates AKT3/AKT2/AKT1.
AKT3/AKT2/AKT1 activates ADCY1 group (ADCY1, ADCY2, ADCY3, ADCY4, ADCY5, ADCY6, ADCY7, ADCY8, ADCY9).
AKT3/AKT2/AKT1 inhibits FOXO1/FOXO3 by phosphorylation.
AKT3/AKT2/AKT1 activates MTOR/AKT1S1 by phosphorylation.
AKT3/AKT2/AKT1 indirectly activates PRKAA1 group (PRKAA1, PRKAA2, PRKAB1, PRKAB2, PRKAG3, PRKAG2, PRKAG1).
ADCY1 group activates 3',5'-Cyclic AMP.
3',5'-Cyclic AMP activates PRKACB/PRKACA.
PRKACB/PRKACA inhibits FOXO1/FOXO3 by phosphorylation.
FOXO1/FOXO3 induces expression of SOD2 and CAT.
PRKAA1 group inhibits MTOR/AKT1S1.
MTOR/AKT1S1 activates RPS6KB1/RPS6KB2 by phosphorylation.
IRS1/IRS4/133238687 [IRS3] activates PIK3CD group.
INS/IGF1 activates IGF1R.
IGF1R activates IRS1 and PIK3CD group.
IRS1 activates PIK3CD group.
AKT3/AKT2/AKT1 inhibits FOXO3 by phosphorylation.
AKT3/AKT2/AKT1 activates MTOR by phosphorylation.
FOXO3 induces expression of SOD2/SOD1/133259330 [SOD1] and CRYAB.
MTOR activates RPS6KB1/RPS6KB2 by phosphorylation.
PRKAA1 group inhibits MTOR.
IRS1 activates PIK3CD/PIK3CA/PIK3CB.
PIK3CD/PIK3CA/PIK3CB activates Phosphatidylinositol-3,4,5-trisphosphate.
RPS6KB1/RPS6KB2 inhibits FOXA2.
FOXA2 induces expression of SOD2 and CAT.
FOXO3 induces expression of SOD2 and CAT.

Genes
PIK3CD (133227815): phosphatidylinositol-4,5-bisphosphate 3-kinase catalytic subunit alpha/beta/delta [K00922; EC 2.7.1.153]
PIK3CA (133246704): phosphatidylinositol-4,5-bisphosphate 3-kinase catalytic subunit alpha/beta/delta [K00922; EC 2.7.1.153]
PIK3CB (133249688): phosphatidylinositol-4,5-bisphosphate 3-kinase catalytic subunit alpha/beta/delta [K00922; EC 2.7.1.153]
PIK3R1 (133233505): phosphoinositide-3-kinase regulatory subunit alpha/beta/delta [K02649]
PIK3R3 (133244661): phosphoinositide-3-kinase regulatory subunit alpha/beta/delta [K02649]
PIK3R2 (133250392): phosphoinositide-3-kinase regulatory subunit alpha/beta/delta [K02649]
CLPB (133226808): ATP-dependent Clp protease ATP-binding subunit ClpB [K03695]
CAT (133226957): catalase [K03781; EC 1.11.1.6]
PRKACB (133244383): protein kinase A [K04345; EC 2.7.11.11]
PRKACA (133250541): protein kinase A [K04345; EC 2.7.11.11]
AKT3 (133227689): RAC serine/threonine-protein kinase [K04456; EC 2.7.11.1]
AKT2 (133230605): RAC serine/threonine-protein kinase [K04456; EC 2.7.11.1]
AKT1 (133234666): RAC serine/threonine-protein kinase [K04456; EC 2.7.11.1]
INS (133241617): insulin [K04526]
SOD2 (133254250): superoxide dismutase, Fe-Mn family [K04564; EC 1.15.1.1]
SOD1 (133247155): superoxide dismutase, Cu-Zn family [K04565; EC 1.15.1.1]
133259330: superoxide dismutase, Cu-Zn family [K04565; EC 1.15.1.1]
RPS6KB1 (133231708): ribosomal protein S6 kinase beta [K04688; EC 2.7.11.1]
RPS6KB2 (133241528): ribosomal protein S6 kinase beta [K04688; EC 2.7.11.1]
IGF1R (133234099): insulin-like growth factor 1 receptor [K05087; EC 2.7.10.1]
IGF1 (133247811): insulin-like growth factor 1 [K05459]
HDAC1 (133231116): histone deacetylase 1/2 [K06067; EC 3.5.1.98]
HDAC2 (133253821): histone deacetylase 1/2 [K06067; EC 3.5.1.98]
PRKAA1 (133233645): 5'-AMP-activated protein kinase, catalytic alpha subunit [K07198; EC 2.7.11.31]
PRKAA2 (133244528): 5'-AMP-activated protein kinase, catalytic alpha subunit [K07198; EC 2.7.11.31]
PRKAB1 (133228845): 5'-AMP-activated protein kinase, regulatory beta subunit [K07199]
PRKAB2 (133242775): 5'-AMP-activated protein kinase, regulatory beta subunit [K07199]
PRKAG3 (133228992): 5'-AMP-activated protein kinase, regulatory gamma subunit [K07200]
PRKAG2 (133246667): 5'-AMP-activated protein kinase, regulatory gamma subunit [K07200]
PRKAG1 (133247444): 5'-AMP-activated protein kinase, regulatory gamma subunit [K07200]
FOXO1 (133258283): forkhead box protein O1 [K07201]
MTOR (133227796): serine/threonine-protein kinase mTOR [K07203; EC 2.7.11.1]
KRAS (133248006): GTPase KRas [K07827]
NRAS (133243503): GTPase NRas [K07828]
FOXA2 (133259199): forkhead box protein A2, hepatocyte nuclear factor 3-beta [K08035]
ADCY1 (133246280): adenylate cyclase 1 [K08041; EC 4.6.1.1]
ADCY2 (133233764): adenylate cyclase 2 [K08042; EC 4.6.1.1]
ADCY3 (133257352): adenylate cyclase 3 [K08043; EC 4.6.1.1]
ADCY4 (133255752): adenylate cyclase 4 [K08044; EC 4.6.1.1]
ADCY5 (133241582): adenylate cyclase 5 [K08045; EC 4.6.1.1]
ADCY6 (133247454): adenylate cyclase 6 [K08046; EC 4.6.1.1]
ADCY7 (133230152): adenylate cyclase 7 [K08047; EC 4.6.1.1]
ADCY8 (133260332): adenylate cyclase 8 [K08048; EC 4.6.1.1]
ADCY9 (133238190): adenylate cyclase 9 [K08049; EC 4.6.1.1]
FOXO3 (133253864): forkhead box protein O3 [K09408]
CRYAB (133261724): crystallin, alpha B [K09542]
IRS1 (133229939): insulin receptor substrate 1 [K16172]
AKT1S1 (133230969): proline-rich AKT1 substrate 1 [K16184]
133238687: insulin receptor substrate 3 [K17445]
IRS4 (133243027): insulin receptor substrate 4 [K17446]

Name of this pathway: Longevity regulating pathway - multiple species - Bos javanicus (banteng)
KEGG pathway bjv04213
Class: Organismal Systems > Aging

Aging is a complex process of accumulation of molecular, cellular, and organ damage, leading to loss of function and increased vulnerability to disease and death. Despite the complexity of aging, recent work has shown that dietary restriction (DR) and genetic down-regulation of nutrient-sensing pathways, namely IIS (insulin/insulin-like growth factor signalling) and TOR (target-of- rapamycin) can substantially increase healthy life span of laboratory model organisms. These nutrient signaling pathways are conserved in various organisms. In worms, flies, and mammals, DR reduces signalling through IIS/TOR pathways, deactivating the PI3K/Akt/TOR intracellular signalling cascade and consequently activating the antiaging FOXO family transcription factor(s). In yeast, the effects of DR on life- span extension are associated with reduced activities of the TOR/Sch9 and Ras/PKA pathways and require the serine-threonine kinase Rim15 and transcription factors Gis1 and Msn2/4. These transcription factors (FOXO, DAF-16, Gis1, and Msn2/4) transactivate genes involved in resistance to oxidative stress, energy metabolism, DNA damage repair, glucose metabolism, autophagy and protection of proteins by chaperones.
